A KEGG organism pathway
Organism: Thalassoglobus polymorphus (Prokaryotes > Bacteria > Planctomycetota > Thalassoglobus)
The steps and any description are KEGG's general ones. This genome's genes are matched to them by orthology.

[Genes]
- mutS (Mal48_42020): DNA mismatch repair protein MutS [K03555]
- mutL (Mal48_08650): DNA mismatch repair protein MutL [K03572]
- pcrA_1 (Mal48_10610): ATP-dependent DNA helicase PcrA [K03657; EC 5.6.2.4]
- recJ (Mal48_41380): Single-stranded-DNA-specific exonuclease RecJ [K07462; EC 3.1.-.-]
- ssb (Mal48_36440): Single-stranded DNA-binding protein [K03111]
- dnaE (Mal48_03860): DNA polymerase III subunit alpha [K02337; EC 2.7.7.7]
- dnaN (Mal48_45500): DNA polymerase III subunit beta [K02338; EC 2.7.7.7]
- dnaX_2 (Mal48_38720): DNA polymerase III subunit tau [K02343; EC 2.7.7.7]
- Mal48_48410: DNA polymerase III subunit delta [K02340; EC 2.7.7.7]
- dnaX_1 (Mal48_25890): DNA polymerase III subunit tau [K02341; EC 2.7.7.7]
- ligA (Mal48_40500): DNA ligase [K01972; EC 6.5.1.2]

Name of this pathway: Mismatch repair - Thalassoglobus polymorphus
KEGG pathway tpol03430
Class: Genetic Information Processing > Replication and repair
